Pathway: MAPK signaling pathway - plant - Triticum aestivum (bread wheat)
KEGG pathway taes04016
Organism: Triticum aestivum (bread wheat) (Eukaryotes > Plants > Monocots > Grass family)
Projected from a reference pathway through KEGG orthologs, so not all of it need apply to this organism.
Class: Environmental Information Processing > Signal transduction

Interactions and regulation (reference wiring, genes placed by orthology)
  Key: -> activation, -| inhibition, => induced expression, =| repressed expression, --- binding, -+- dissociation, ..> indirect effect, -/- lost interaction, ... state change.
  123046734 [FLS2]/123054582 [FLS2]/123190448 [FLS2] -> 123085355 [MEKK1] group (123085355 [MEKK1], 123092689 [MEKK1], 123095819 [MEKK1], 123097988 [MEKK1]) (indirect effect)
  123085355 [MEKK1] group -> 123088038 [MKK2]/123151445 [MKK2]/123164761 [MKK2] (phosphorylation)
  123088038 [MKK2]/123151445 [MKK2]/123164761 [MKK2] -> 123147265 [MPK4]/123159944 [MPK4]/123167467 [MPK4] (phosphorylation)
  123147265 [MPK4]/123159944 [MPK4]/123167467 [MPK4] -> 123154281 [MKS1] (phosphorylation)
  123154281 [MKS1] -> 100049024 [WRKY33] group (100049024 [WRKY33], 100049055 [WRKY33], 100192138 [WRKY33], 123062465 [WRKY33])
  the complex of 123085355 [MEKK1] group + 123046734 [FLS2]/123054582 [FLS2]/123190448 [FLS2] -> 123085355 [MEKK1] group (indirect effect)
  123128687 [MKK4_5] group (123128687 [MKK4_5], 123138834 [MKK4_5], 123145816 [MKK4_5], 123150605 [MKK4_5], 123160064 [MKK4_5], 123167304 [MKK4_5]) -> 123085355 [MEKK1] group; 123092500 [MPK3] group (123092500 [MPK3], 123097815 [MPK3], 542829 [MPK3], 123148660 [MPK6], 123156822 [MPK6], 543088 [MPK6]) (phosphorylation)
  123092500 [MPK3] group -> 123058378 [WRKY22] group (123058378 [WRKY22], 123065447 [WRKY22], 123074543 [WRKY22], 123100317 [WRKY22], 123100456 [WRKY22], 123108291 [WRKY22], 123151476 [WRKY22], 123162630 [WRKY22]) (indirect effect)
  123092500 [MPK3] group -> 123046237 [ACS1_2_6]/123189996 [ACS1_2_6]/543237 [ACS1_2_6] (phosphorylation)
  123045850 [OXI1] group (123045850 [OXI1], 123053725 [OXI1], 123130659 [OXI1], 123134213 [OXI1], 123141505 [OXI1], 123189601 [OXI1]) -> 123052269 [ndk] group (123052269 [ndk], 123071123 [ndk], 123086637 [ndk], 123091343 [ndk], 123096316 [ndk], 123102612 [ndk], 123115840 [ndk], 123119794 [ndk], 123128248 [ndk], 123150058 [ndk], 123181661 [ndk]); 123092500 [MPK3] group; 123103656 [ANP1]/123111870 [ANP1]/123121435 [ANP1] (indirect effect)
  123103656 [ANP1]/123111870 [ANP1]/123121435 [ANP1] -> 123128687 [MKK4_5] group (phosphorylation)
  123052269 [ndk] group -> 123092500 [MPK3] group (phosphorylation)
  123123248 [TMEM222] -> 123050916 [ETR] group (123050916 [ETR], 123087163 [ETR], 123110043 [ETR], 123130882 [ETR], 123134445 [ETR])
  123050916 [ETR] group -> 123090549 [CTR1]
  123090549 [CTR1] -| 123067260 [MKK9] group (123067260 [MKK9], 123081753 [MKK9], 123083933 [MKK9], 123083934 [MKK9], 123089933 [MKK9], 123094355 [MKK9], 123094356 [MKK9], 123095050 [MKK9], 123096602 [MKK9], 123098189 [MKK9], 123099482 [MKK9], 123099485 [MKK9], 123099486 [MKK9]) (phosphorylation)
  123067260 [MKK9] group -> 123092500 [MPK3] group (phosphorylation)
  123114480 [MKK3] group (123114480 [MKK3], 123120094 [MKK3], 123123894 [MKK3], 123175678 [MKK3], 123176294 [MKK3]) -> 123132250 [MPK1_2] group (123132250 [MPK1_2], 123136295 [MPK1_2], 123143797 [MPK1_2], 123148673 [MPK1_2], 123150171 [MPK1_2], 123156820 [MPK1_2], 123164673 [MPK1_2], 123169996 [MPK1_2]) (phosphorylation)
  123132250 [MPK1_2] group => 100873095 [PR1] group (100873095 [PR1], 123108033 [PR1], 123108035 [PR1], 123117201 [PR1], 123117203 [PR1], 123117209 [PR1], 123117211 [PR1], 123117212 [PR1], 123117215 [PR1], 123117216 [PR1], 123123201 [PR1], 123123202 [PR1], 123125762 [PR1], 123147326 [PR1], 123150903 [PR1], 123151128 [PR1], 123157747 [PR1], 123159598 [PR1], 123160151 [PR1], 123161237 [PR1], 123162929 [PR1], 123169904 [PR1], 123171370 [PR1], 123176590 [PR1], 123176978 [PR1], 123177095 [PR1], 123177261 [PR1], 543488 [PR1]) (indirect effect)
  123114480 [MKK3] group -> 123148660 [MPK6]/123156822 [MPK6]/543088 [MPK6] (phosphorylation)
  123148660 [MPK6]/123156822 [MPK6]/543088 [MPK6] -| 123125866 [MYC2] (phosphorylation)
  123125866 [MYC2] =| 123042984 [CHIB] group (123042984 [CHIB], 123043226 [CHIB], 123051355 [CHIB], 123054945 [CHIB], 123055413 [CHIB], 123055414 [CHIB], 123055415 [CHIB], 123055416 [CHIB], 123055418 [CHIB], 123061816 [CHIB], 123070508 [CHIB], 123078918 [CHIB], 123078920 [CHIB], 123100486 [CHIB], 123107887 [CHIB], 123107888 [CHIB], 123108312 [CHIB], 123117018 [CHIB], 123117042 [CHIB], 123125582 [CHIB], 123125608 [CHIB], 123131995 [CHIB], 123132005 [CHIB], 123132012 [CHIB], 123147162 [CHIB], 123147195 [CHIB], 123149766 [CHIB], 123149767 [CHIB], 123158685 [CHIB], 123158887 [CHIB], 123158906 [CHIB], 123161016 [CHIB], 123161018 [CHIB], 123161061 [CHIB], 123162155 [CHIB], 123164254 [CHIB], 123164255 [CHIB], 123164256 [CHIB], 123164258 [CHIB], 123169318 [CHIB], 123169733 [CHIB], 123171321 [CHIB], 123175793 [CHIB], 123181557 [CHIB], 123181558 [CHIB], 123186778 [CHIB], 123187038 [CHIB], 542775 [CHIB], 542779 [CHIB], 542780 [CHIB])
  123105380 [XRN4] -| 123155547 [EBF1_2] (indirect effect)
  100192132 [ERF1] group (100192132 [ERF1], 123055948 [ERF1], 123117833 [ERF1], 123117885 [ERF1]) => 123042984 [CHIB] group
  123041956 [PYL] group (123041956 [PYL], 123043554 [PYL], 123050078 [PYL], 123051413 [PYL], 123058168 [PYL], 123058737 [PYL], 123065220 [PYL], 123065865 [PYL], 123067453 [PYL], 123074352 [PYL], 123074933 [PYL], 123085614 [PYL], 123092414 [PYL], 123097740 [PYL], 123116268 [PYL], 123125730 [PYL], 123151590 [PYL], 123151740 [PYL], 123157475 [PYL], 123159010 [PYL], 123161421 [PYL], 123167344 [PYL], 123169528 [PYL], 123170990 [PYL], 123180775 [PYL], 123181451 [PYL], 123187369 [PYL]) -| 100125713 [PP2C] group (100125713 [PP2C], 123039790 [PP2C], 123050917 [PP2C], 123061634 [PP2C], 123061731 [PP2C], 123062578 [PP2C], 123064864 [PP2C], 123065178 [PP2C], 123070003 [PP2C], 123070252 [PP2C], 123070364 [PP2C], 123070931 [PP2C], 123071396 [PP2C], 123074322 [PP2C], 123078458 [PP2C], 123078700 [PP2C], 123078816 [PP2C], 123079740 [PP2C], 123080441 [PP2C], 123083291 [PP2C], 123083292 [PP2C], 123083361 [PP2C], 123084384 [PP2C], 123084385 [PP2C], 123085413 [PP2C], 123092625 [PP2C], 123097934 [PP2C], 123099543 [PP2C], 123103505 [PP2C], 123111722 [PP2C], 123121276 [PP2C], 123142367 [PP2C], 123148563 [PP2C], 123149832 [PP2C], 123152867 [PP2C], 123152868 [PP2C], 123155005 [PP2C], 123167146 [PP2C], 123172548 [PP2C], 123177120 [PP2C], 123182051 [PP2C], 123182802 [PP2C], 123183405 [PP2C], 123186875 [PP2C])
  100125713 [PP2C] group -| 100038338 [SNRK2] group (100038338 [SNRK2], 100415889 [SNRK2], 123044161 [SNRK2], 123045485 [SNRK2], 123046972 [SNRK2], 123047577 [SNRK2], 123052041 [SNRK2], 123052140 [SNRK2], 123053332 [SNRK2], 123055391 [SNRK2], 123057198 [SNRK2], 123071567 [SNRK2], 123079902 [SNRK2], 123086833 [SNRK2], 123091135 [SNRK2], 123096140 [SNRK2], 123102395 [SNRK2], 123105130 [SNRK2], 123110571 [SNRK2], 123113423 [SNRK2], 123119590 [SNRK2], 123122937 [SNRK2], 123128214 [SNRK2], 123134625 [SNRK2], 123182135 [SNRK2], 123187909 [SNRK2], 123189234 [SNRK2], 123191205 [SNRK2], 542953 [SNRK2], 543221 [SNRK2]) (dephosphorylation)
  100038338 [SNRK2] group -> 123045880 [MAPKKK17_18] group (123045880 [MAPKKK17_18], 123045933 [MAPKKK17_18], 123045998 [MAPKKK17_18], 123046066 [MAPKKK17_18], 123074662 [MAPKKK17_18], 123080745 [MAPKKK17_18], 123080767 [MAPKKK17_18], 123097357 [MAPKKK17_18], 123097365 [MAPKKK17_18], 123097373 [MAPKKK17_18], 123160512 [MAPKKK17_18], 123160522 [MAPKKK17_18], 123160535 [MAPKKK17_18], 123160556 [MAPKKK17_18], 123174690 [MAPKKK17_18], 123174722 [MAPKKK17_18], 123180366 [MAPKKK17_18]) (indirect effect)
  123045880 [MAPKKK17_18] group -> 123114480 [MKK3] group
  123088038 [MKK2]/123151445 [MKK2]/123164761 [MKK2] -> 123147265 [MPK4] group (123147265 [MPK4], 123159944 [MPK4], 123167467 [MPK4], 123148660 [MPK6], 123156822 [MPK6], 543088 [MPK6]) (phosphorylation)
  123059043 [RBOH] group (123059043 [RBOH], 123079098 [RBOH], 123098889 [RBOH], 123099069 [RBOH]) => 123045850 [OXI1] group (indirect effect)
  123041481 [EPF1_2] group (123041481 [EPF1_2], 123042514 [EPF1_2], 123050449 [EPF1_2], 123053517 [EPF1_2], 123185563 [EPF1_2], 123186415 [EPF1_2]) -> 123088202 [ER] group (123088202 [ER], 123128607 [ER], 123138480 [ER], 123145730 [ER], 123147835 [ER], 123149012 [ER], 123155827 [ER], 123163802 [ER])
  123088202 [ER] group -> 123046334 [YDA] group (123046334 [YDA], 123054191 [YDA], 123127912 [YDA], 123137720 [YDA], 123145004 [YDA])
  123046334 [YDA] group -> 123128687 [MKK4_5] group (phosphorylation)
  123092500 [MPK3] group -| 123165971 [SPCH] (phosphorylation)

Genes
  123052269: nucleoside diphosphate kinase 1-like [K00940; EC 2.7.4.6]
  123071123: nucleoside diphosphate kinase 3-like [K00940; EC 2.7.4.6]
  123086637: nucleoside diphosphate kinase 1-like [K00940; EC 2.7.4.6]
  123091343: nucleoside diphosphate kinase 1 [K00940; EC 2.7.4.6]
  123096316: nucleoside diphosphate kinase 1-like [K00940; EC 2.7.4.6]
  123102612: nucleoside diphosphate kinase-like [K00940; EC 2.7.4.6]
  123115840: nucleoside diphosphate kinase 2 [K00940; EC 2.7.4.6]
  123119794: nucleoside diphosphate kinase 2 [K00940; EC 2.7.4.6]
  123128248: nucleoside diphosphate kinase 1 [K00940; EC 2.7.4.6]
  123150058: nucleoside diphosphate kinase 3-like [K00940; EC 2.7.4.6]
  123181661: nucleoside diphosphate kinase 1-like [K00940; EC 2.7.4.6]
  100270651: calmodulin-3 [K02183]
  100270652: calmodulin-3 [K02183]
  123060651: calmodulin-2 [K02183]
  123061064: calmodulin-1 [K02183]
  123062362: calmodulin-3-like [K02183]
  123069653: calmodulin-1 [K02183]
  123069711: calmodulin-3 [K02183]
  123071135: calmodulin-like [K02183]
  123079499: calmodulin-3-like [K02183]
  123085715: calmodulin-1-like [K02183]
  123086389: neo-calmodulin-like [K02183]
  123091658: neo-calmodulin-like [K02183]
  123096566: neo-calmodulin-like [K02183]
  123097630: calmodulin-1-like [K02183]
  123104984: calmodulin-like protein 4 [K02183]
  123106847: neo-calmodulin-like isoform X1 [K02183]
  123113277: calmodulin-like protein 4 isoform X1 [K02183]
  123115953: neo-calmodulin-like [K02183]
  123122790: calmodulin-like protein 4 [K02183]
  123124607: neo-calmodulin-like isoform X1 [K02183]
  123137668: probable calcium-binding protein CML9 [K02183]
  123137677: calmodulin-2 [K02183]
  123161324: probable calcium-binding protein CML9 [K02183]
  123182435: probable calcium-binding protein CML9 [K02183]
  123182436: calmodulin-2 [K02183]
  543239: calmodulin-1 [K02183]
  543242: calmodulin-1 [K02183]
  100682478: catalase isozyme 2 [K03781; EC 1.11.1.6]
  123098877: catalase-1-like [K03781; EC 1.11.1.6]
  123105808: catalase-1-like [K03781; EC 1.11.1.6]
  123131745: catalase isozyme 2-like [K03781; EC 1.11.1.6]
  123135609: catalase isozyme 2-like [K03781; EC 1.11.1.6]
  123161507: catalase isozyme 1-like [K03781; EC 1.11.1.6]
  123168517: catalase isozyme 1 [K03781; EC 1.11.1.6]
  542902: catalase isozyme 1 isoform X1 [K03781; EC 1.11.1.6]
  CAT1 (543190): catalase-1 [K03781; EC 1.11.1.6]
  123128687: mitogen-activated protein kinase kinase 5-like [K13413; EC 2.7.12.2]
  123138834: mitogen-activated protein kinase kinase 5-like [K13413; EC 2.7.12.2]
  123145816: mitogen-activated protein kinase kinase 5-like [K13413; EC 2.7.12.2]
  123150605: mitogen-activated protein kinase kinase 5-like [K13413; EC 2.7.12.2]
  123160064: mitogen-activated protein kinase kinase 5-like [K13413; EC 2.7.12.2]
  123167304: mitogen-activated protein kinase kinase 5-like [K13413; EC 2.7.12.2]
  123085355: mitogen-activated protein kinase kinase kinase 1-like [K13414; EC 2.7.11.25]
  123092689: mitogen-activated protein kinase kinase kinase 1-like [K13414; EC 2.7.11.25]
  123095819: mitogen-activated protein kinase kinase kinase 1-like [K13414; EC 2.7.11.25]
  123097988: mitogen-activated protein kinase kinase kinase 1-like [K13414; EC 2.7.11.25]
  123046734: LRR receptor-like serine/threonine-protein kinase FLS2 [K13420; EC 2.7.11.1]
  123054582: LRR receptor-like serine/threonine-protein kinase FLS2 [K13420; EC 2.7.11.1]
  123190448: LRR receptor-like serine/threonine-protein kinase FLS2 [K13420; EC 2.7.11.1]
  123125866: transcription factor MYC2-like [K13422]
  100049024: probable WRKY transcription factor 26 [K13424]
  100049055: probable WRKY transcription factor 26 isoform X1 [K13424]
  100192138: probable WRKY transcription factor 26 [K13424]
  123062465: WRKY transcription factor WRKY24-like [K13424]
  123058378: WRKY transcription factor 22 [K13425]
  123065447: WRKY transcription factor 22 [K13425]
  123074543: WRKY transcription factor 22 [K13425]
  123100317: WRKY transcription factor 22 [K13425]
  123100456: WRKY transcription factor 22 [K13425]
  123108291: WRKY transcription factor 22 [K13425]
  123151476: WRKY transcription factor 22 [K13425]
  123162630: WRKY transcription factor 22 [K13425]
  123059043: respiratory burst oxidase homolog protein A-like [K13447; EC 1.6.3.-, 1.11.1.-]
  123079098: respiratory burst oxidase homolog protein A-like [K13447; EC 1.6.3.-, 1.11.1.-]
  123098889: respiratory burst oxidase homolog protein B-like [K13447; EC 1.6.3.-, 1.11.1.-]
  123099069: respiratory burst oxidase homolog protein B-like [K13447; EC 1.6.3.-, 1.11.1.-]
  100873095: pathogenesis-related protein PRB1-2 [K13449]
  123108033: pathogenesis-related protein 1-like [K13449]
  123108035: pathogenesis-related protein 1-like [K13449]
  123117201: pathogenesis-related protein PRB1-3-like [K13449]
  123117203: pathogenesis-related protein 1-like [K13449]
  123117209: pathogenesis-related protein PRB1-3-like [K13449]
  123117211: pathogenesis-related protein PRB1-3-like [K13449]
  123117212: pathogenesis-related protein PRB1-3-like [K13449]
  123117215: pathogenesis-related protein PRB1-3-like [K13449]
  123117216: pathogenesis-related protein PRB1-3-like [K13449]
  123123201: pathogenesis-related protein 1-like [K13449]
  123123202: pathogenesis-related protein 1-like [K13449]
  123125762: pathogenesis-related protein 1-like [K13449]
  123147326: pathogenesis-related protein PRB1-2-like [K13449]
  123150903: pathogenesis-related protein PRB1-2-like [K13449]
  123151128: pathogenesis-related protein PRB1-2-like [K13449]
  123157747: pathogenesis-related protein PRB1-2-like [K13449]
  123159598: pathogenesis-related protein PRB1-2-like [K13449]
  123160151: pathogenesis-related protein PRB1-2-like [K13449]
  123161237: pathogenesis-related protein PRB1-3-like [K13449]
  123162929: pathogenesis-related protein 1-like [K13449]
  123169904: pathogenesis-related protein PRB1-2-like [K13449]
  123171370: pathogenesis-related protein 1-like [K13449]
  123176590: pathogenesis-related protein 1-like [K13449]
  123176978: pathogenesis-related protein 1-like [K13449]
  123177095: pathogenesis-related protein 1-like [K13449]
  123177261: pathogenesis-related protein 1-like [K13449]
  543488: pathogenesis-related protein PRB1-2 isoform X1 [K13449]
  123041956: abscisic acid receptor PYR/PYL family [K14496]
  123043554: abscisic acid receptor PYR/PYL family [K14496]
  123050078: abscisic acid receptor PYR/PYL family [K14496]
  123051413: abscisic acid receptor PYR/PYL family [K14496]
  123058168: abscisic acid receptor PYR/PYL family [K14496]
  123058737: abscisic acid receptor PYR/PYL family [K14496]
  123065220: abscisic acid receptor PYR/PYL family [K14496]
  123065865: abscisic acid receptor PYR/PYL family [K14496]
  123067453: abscisic acid receptor PYR/PYL family [K14496]
  123074352: abscisic acid receptor PYR/PYL family [K14496]
  123074933: abscisic acid receptor PYR/PYL family [K14496]
  123085614: abscisic acid receptor PYR/PYL family [K14496]
  123092414: abscisic acid receptor PYR/PYL family [K14496]
  123097740: abscisic acid receptor PYR/PYL family [K14496]
  123116268: abscisic acid receptor PYR/PYL family [K14496]
  123125730: abscisic acid receptor PYR/PYL family [K14496]
  123151590: abscisic acid receptor PYR/PYL family [K14496]
  123151740: abscisic acid receptor PYR/PYL family [K14496]
  123157475: abscisic acid receptor PYR/PYL family [K14496]
  123159010: abscisic acid receptor PYR/PYL family [K14496]
  123161421: abscisic acid receptor PYR/PYL family [K14496]
  123167344: abscisic acid receptor PYR/PYL family [K14496]
  123169528: abscisic acid receptor PYR/PYL family [K14496]
  123170990: abscisic acid receptor PYR/PYL family [K14496]
  123180775: abscisic acid receptor PYR/PYL family [K14496]
  123181451: abscisic acid receptor PYR/PYL family [K14496]
  123187369: abscisic acid receptor PYR/PYL family [K14496]
  100125713: probable protein phosphatase 2C 6 [K14497; EC 3.1.3.16]
  123039790: probable protein phosphatase 2C 37 [K14497; EC 3.1.3.16]
  123050917: probable protein phosphatase 2C 37 [K14497; EC 3.1.3.16]
  123061634: probable protein phosphatase 2C 8 [K14497; EC 3.1.3.16]
  123061731: protein phosphatase 2C 50-like [K14497; EC 3.1.3.16]
  123062578: probable protein phosphatase 2C 9 [K14497; EC 3.1.3.16]
  123064864: protein phosphatase 2C 50-like [K14497; EC 3.1.3.16]
  123065178: protein phosphatase 2C 77-like [K14497; EC 3.1.3.16]
  123070003: probable protein phosphatase 2C 6 [K14497; EC 3.1.3.16]
  123070252: probable protein phosphatase 2C 8 [K14497; EC 3.1.3.16]
  123070364: protein phosphatase 2C 50-like isoform X1 [K14497; EC 3.1.3.16]
  123070931: protein phosphatase 2C 53-like [K14497; EC 3.1.3.16]
  123071396: probable protein phosphatase 2C 9 [K14497; EC 3.1.3.16]
  123074322: probable protein phosphatase 2C 8 [K14497; EC 3.1.3.16]
  123078458: probable protein phosphatase 2C 6 [K14497; EC 3.1.3.16]
  123078700: probable protein phosphatase 2C 8 [K14497; EC 3.1.3.16]
  123078816: protein phosphatase 2C 50-like [K14497; EC 3.1.3.16]
  123079740: probable protein phosphatase 2C 9 [K14497; EC 3.1.3.16]
  123080441: uncharacterized protein LOC123080441 isoform X1 [K14497; EC 3.1.3.16]
  123083291: probable protein phosphatase 2C 37 [K14497; EC 3.1.3.16]
  123083292: probable protein phosphatase 2C 37 [K14497; EC 3.1.3.16]
  123083361: probable protein phosphatase 2C 37 [K14497; EC 3.1.3.16]
  123084384: probable protein phosphatase 2C 37 [K14497; EC 3.1.3.16]
  123084385: probable protein phosphatase 2C 37 [K14497; EC 3.1.3.16]
  123085413: probable protein phosphatase 2C 30 [K14497; EC 3.1.3.16]
  123092625: probable protein phosphatase 2C 30 [K14497; EC 3.1.3.16]
  123097934: probable protein phosphatase 2C 30 [K14497; EC 3.1.3.16]
  123099543: protein phosphatase 2C 51-like [K14497; EC 3.1.3.16]
  123103505: probable protein phosphatase 2C 68 [K14497; EC 3.1.3.16]
  123111722: probable protein phosphatase 2C 68 [K14497; EC 3.1.3.16]
  123121276: probable protein phosphatase 2C 68 [K14497; EC 3.1.3.16]
  123142367: protein phosphatase 2C 50-like [K14497; EC 3.1.3.16]
  123148563: probable protein phosphatase 2C 37 [K14497; EC 3.1.3.16]
  123149832: protein phosphatase 2C 53-like isoform X1 [K14497; EC 3.1.3.16]
  123152867: probable protein phosphatase 2C 37 [K14497; EC 3.1.3.16]
  123152868: probable protein phosphatase 2C 49 [K14497; EC 3.1.3.16]
  123155005: probable protein phosphatase 2C 37 [K14497; EC 3.1.3.16]
  123167146: probable protein phosphatase 2C 37 [K14497; EC 3.1.3.16]
  123172548: probable protein phosphatase 2C 37 [K14497; EC 3.1.3.16]
  123177120: protein phosphatase 2C 51-like [K14497; EC 3.1.3.16]
  123182051: protein phosphatase 2C 51-like [K14497; EC 3.1.3.16]
  123182802: protein phosphatase 2C 50-like [K14497; EC 3.1.3.16]
  123183405: protein phosphatase 2C 53-like isoform X1 [K14497; EC 3.1.3.16]
  123186875: probable protein phosphatase 2C 37 [K14497; EC 3.1.3.16]
  100038338: abscisic acid-inducible protein kinase-like isoform X1 [K14498; EC 2.7.11.1]
  100415889: serine/threonine-protein kinase SAPK4 [K14498; EC 2.7.11.1]
  123044161: serine/threonine-protein kinase SAPK2-like [K14498; EC 2.7.11.1]
  123045485: serine/threonine-protein kinase SAPK7 [K14498; EC 2.7.11.1]
  123046972: abscisic acid-inducible protein kinase-like isoform X1 [K14498; EC 2.7.11.1]
  123047577: serine/threonine-protein kinase SAPK5-like [K14498; EC 2.7.11.1]
  123052041: serine/threonine-protein kinase SAPK2 [K14498; EC 2.7.11.1]
  123052140: serine/threonine-protein kinase SAPK3-like [K14498; EC 2.7.11.1]
  123053332: serine/threonine-protein kinase SAPK7-like [K14498; EC 2.7.11.1]
  123055391: serine/threonine-protein kinase SAPK5-like [K14498; EC 2.7.11.1]
  123057198: serine/threonine-protein kinase SAPK4-like [K14498; EC 2.7.11.1]
  123071567: serine/threonine-protein kinase SAPK4-like [K14498; EC 2.7.11.1]
  123079902: serine/threonine-protein kinase SAPK4 [K14498; EC 2.7.11.1]
  123086833: serine/threonine-protein kinase SAPK10 [K14498; EC 2.7.11.1]
  123091135: serine/threonine-protein kinase SAPK10 isoform X1 [K14498; EC 2.7.11.1]
  123096140: serine/threonine-protein kinase SAPK10 [K14498; EC 2.7.11.1]
  123102395: serine/threonine-protein kinase SAPK9-like [K14498; EC 2.7.11.1]
  123105130: serine/threonine-protein kinase SAPK8 [K14498; EC 2.7.11.1]
  123110571: serine/threonine-protein kinase SAPK9-like [K14498; EC 2.7.11.1]
  123113423: serine/threonine-protein kinase SAPK8 [K14498; EC 2.7.11.1]
  123119590: serine/threonine-protein kinase SAPK9-like [K14498; EC 2.7.11.1]
  123122937: serine/threonine-protein kinase SAPK8 [K14498; EC 2.7.11.1]
  123128214: serine/threonine-protein kinase SAPK3 [K14498; EC 2.7.11.1]
  123134625: serine/threonine-protein kinase SAPK4-like [K14498; EC 2.7.11.1]
  123182135: serine/threonine-protein kinase SAPK4-like [K14498; EC 2.7.11.1]
  123187909: serine/threonine-protein kinase SAPK2-like [K14498; EC 2.7.11.1]
  123189234: serine/threonine-protein kinase SAPK7 [K14498; EC 2.7.11.1]
  123191205: serine/threonine-protein kinase SAPK5-like [K14498; EC 2.7.11.1]
  542953: serine/threonine-protein kinase SAPK10 isoform X1 [K14498; EC 2.7.11.1]
  543221: abscisic acid-inducible protein kinase isoform X1 [K14498; EC 2.7.11.1]
  123050916: ethylene receptor 2-like [K14509; EC 2.7.13.-]
  123087163: probable ethylene response sensor 1 [K14509; EC 2.7.13.-]
  123110043: probable ethylene response sensor 1 [K14509; EC 2.7.13.-]
  123130882: ethylene receptor 4-like [K14509; EC 2.7.13.-]
  123134445: ethylene receptor 4-like [K14509; EC 2.7.13.-]
  123090549: serine/threonine-protein kinase CTR1-like [K14510; EC 2.7.11.1]
  123148660: mitogen-activated protein kinase 1-like [K14512; EC 2.7.11.24]
  123156822: mitogen-activated protein kinase 1 [K14512; EC 2.7.11.24]
  543088: mitogen-activated protein kinase 1 [K14512; EC 2.7.11.24]
  123155547: EIN3-binding F-box protein 1-like [K14515]
  100192132: ethylene-response factor C3 [K14516]
  123055948: ethylene-responsive transcription factor 1B-like [K14516]
  123117833: ethylene-response factor C3-like [K14516]
  123117885: ethylene-response factor C3-like [K14516]
  123144143: cation-transporting ATPase HMA5-like [K17686; EC 7.2.2.8]
  123132250: mitogen-activated protein kinase 3-like [K20535; EC 2.7.11.24]
  123136295: mitogen-activated protein kinase 3-like [K20535; EC 2.7.11.24]
  123143797: mitogen-activated protein kinase 3 [K20535; EC 2.7.11.24]
  123148673: mitogen-activated protein kinase 4-like [K20535; EC 2.7.11.24]
  123150171: mitogen-activated protein kinase 4-like [K20535; EC 2.7.11.24]
  123156820: mitogen-activated protein kinase 4-like [K20535; EC 2.7.11.24]
  123164673: mitogen-activated protein kinase 4 [K20535; EC 2.7.11.24]
  123169996: mitogen-activated protein kinase 4-like isoform X1 [K20535; EC 2.7.11.24]
  123092500: mitogen-activated protein kinase 5 [K20536; EC 2.7.11.24]
  123097815: mitogen-activated protein kinase 5-like [K20536; EC 2.7.11.24]
  542829: mitogen-activated protein kinase 5 [K20536; EC 2.7.11.24]
  123042984: chitinase 2-like [K20547; EC 3.2.1.14]
  123043226: basic endochitinase A-like [K20547; EC 3.2.1.14]
  123051355: chitinase 8-like [K20547; EC 3.2.1.14]
  123054945: chitinase 2-like [K20547; EC 3.2.1.14]
  123055413: 26 kDa endochitinase 1-like [K20547; EC 3.2.1.14]
  123055414: 26 kDa endochitinase 1-like [K20547; EC 3.2.1.14]
  123055415: 26 kDa endochitinase 1-like [K20547; EC 3.2.1.14]
  123055416: chitinase 2-like [K20547; EC 3.2.1.14]
  123055418: chitinase 2-like [K20547; EC 3.2.1.14]
  123061816: basic endochitinase A-like [K20547; EC 3.2.1.14]
  123070508: basic endochitinase A-like [K20547; EC 3.2.1.14]
  123078918: 26 kDa endochitinase 1-like [K20547; EC 3.2.1.14]
  123078920: basic endochitinase A-like [K20547; EC 3.2.1.14]
  123100486: chitinase 11-like [K20547; EC 3.2.1.14]
  123107887: chitinase 2-like [K20547; EC 3.2.1.14]
  123107888: chitinase 2-like [K20547; EC 3.2.1.14]
  123108312: chitinase 11-like [K20547; EC 3.2.1.14]
  123117018: chitinase 8-like [K20547; EC 3.2.1.14]
  123117042: chitinase 2-like [K20547; EC 3.2.1.14]
  123125582: chitinase 8-like [K20547; EC 3.2.1.14]
  123125608: chitinase 2-like [K20547; EC 3.2.1.14]
  123131995: chitinase 2-like [K20547; EC 3.2.1.14]
  123132005: chitinase 2-like [K20547; EC 3.2.1.14]
  123132012: chitinase 2-like [K20547; EC 3.2.1.14]
  123147162: 26 kDa endochitinase 1-like [K20547; EC 3.2.1.14]
  123147195: 26 kDa endochitinase 1-like isoform X1 [K20547; EC 3.2.1.14]
  123149766: basic endochitinase A-like [K20547; EC 3.2.1.14]
  123149767: 26 kDa endochitinase 2 [K20547; EC 3.2.1.14]
  123158685: 26 kDa endochitinase 1-like [K20547; EC 3.2.1.14]
  123158887: basic endochitinase A [K20547; EC 3.2.1.14]
  123158906: basic endochitinase C-like [K20547; EC 3.2.1.14]
  123161016: 26 kDa endochitinase 1-like [K20547; EC 3.2.1.14]
  123161018: 26 kDa endochitinase 1-like [K20547; EC 3.2.1.14]
  123161061: chitinase 8-like [K20547; EC 3.2.1.14]
  123162155: basic endochitinase A-like [K20547; EC 3.2.1.14]
  123164254: 26 kDa endochitinase 1-like isoform X1 [K20547; EC 3.2.1.14]
  123164255: basic endochitinase A-like [K20547; EC 3.2.1.14]
  123164256: basic endochitinase A-like [K20547; EC 3.2.1.14]
  123164258: basic endochitinase C [K20547; EC 3.2.1.14]
  123169318: 26 kDa endochitinase 1-like isoform X1 [K20547; EC 3.2.1.14]
  123169733: chitinase 2-like [K20547; EC 3.2.1.14]
  123171321: chitinase 8-like [K20547; EC 3.2.1.14]
  123175793: 26 kDa endochitinase 1-like [K20547; EC 3.2.1.14]
  123181557: chitinase 8-like [K20547; EC 3.2.1.14]
  123181558: chitinase 8-like [K20547; EC 3.2.1.14]
  123186778: basic endochitinase A-like [K20547; EC 3.2.1.14]
  123187038: basic endochitinase A-like [K20547; EC 3.2.1.14]
  542775: chitinase 8 [K20547; EC 3.2.1.14]
  542779: basic endochitinase A [K20547; EC 3.2.1.14]
  542780: basic endochitinase A [K20547; EC 3.2.1.14]
  123105380: 5'-3' exoribonuclease 4-like [K20553; EC 3.1.13.-]
  123165971: transcription factor SPEECHLESS-like [K20558]
  123147265: mitogen-activated protein kinase 2-like [K20600; EC 2.7.11.24]
  123159944: mitogen-activated protein kinase 2 [K20600; EC 2.7.11.24]
  123167467: mitogen-activated protein kinase 2-like isoform X1 [K20600; EC 2.7.11.24]
  123088038: mitogen-activated protein kinase kinase 2-like [K20603; EC 2.7.12.2]
  123151445: mitogen-activated protein kinase kinase 2-like [K20603; EC 2.7.12.2]
  123164761: mitogen-activated protein kinase kinase 2-like [K20603; EC 2.7.12.2]
  123067260: mitogen-activated protein kinase kinase 9-like [K20604; EC 2.7.12.2]
  123081753: mitogen-activated protein kinase kinase 9-like [K20604; EC 2.7.12.2]
  123083933: mitogen-activated protein kinase kinase 9-like [K20604; EC 2.7.12.2]
  123083934: mitogen-activated protein kinase kinase 9-like [K20604; EC 2.7.12.2]
  123089933: mitogen-activated protein kinase kinase 9-like [K20604; EC 2.7.12.2]
  123094355: mitogen-activated protein kinase kinase 9-like [K20604; EC 2.7.12.2]
  123094356: mitogen-activated protein kinase kinase 9-like [K20604; EC 2.7.12.2]
  123095050: mitogen-activated protein kinase kinase 9-like [K20604; EC 2.7.12.2]
  123096602: mitogen-activated protein kinase kinase 9-like [K20604; EC 2.7.12.2]
  123098189: mitogen-activated protein kinase kinase 9-like [K20604; EC 2.7.12.2]
  123099482: mitogen-activated protein kinase kinase 9-like [K20604; EC 2.7.12.2]
  123099485: mitogen-activated protein kinase kinase 9-like [K20604; EC 2.7.12.2]
  123099486: mitogen-activated protein kinase kinase 9-like [K20604; EC 2.7.12.2]
  123103656: mitogen-activated protein kinase kinase kinase NPK1-like [K20606; EC 2.7.11.25]
  123111870: mitogen-activated protein kinase kinase kinase NPK1-like [K20606; EC 2.7.11.25]
  123121435: mitogen-activated protein kinase kinase kinase NPK1-like [K20606; EC 2.7.11.25]
  123114480: mitogen-activated protein kinase kinase 3-like [K20607; EC 2.7.12.2]
  123120094: mitogen-activated protein kinase kinase 3-like isoform X1 [K20607; EC 2.7.12.2]
  123123894: mitogen-activated protein kinase kinase 3-like [K20607; EC 2.7.12.2]
  123175678: mitogen-activated protein kinase kinase 3-like [K20607; EC 2.7.12.2]
  123176294: mitogen-activated protein kinase kinase 3-like [K20607; EC 2.7.12.2]
  123045850: serine/threonine-protein kinase OXI1-like [K20714; EC 2.7.11.1]
  123053725: serine/threonine-protein kinase OXI1-like [K20714; EC 2.7.11.1]
  123130659: serine/threonine-protein kinase OXI1-like [K20714; EC 2.7.11.1]
  123134213: serine/threonine-protein kinase OXI1-like [K20714; EC 2.7.11.1]
  123141505: serine/threonine-protein kinase OXI1-like [K20714; EC 2.7.11.1]
  123189601: serine/threonine-protein kinase OXI1-like [K20714; EC 2.7.11.1]
  123045880: mitogen-activated protein kinase kinase kinase 17-like [K20716]
  123045933: mitogen-activated protein kinase kinase kinase 17-like [K20716]
  123045998: mitogen-activated protein kinase kinase kinase 17-like [K20716]
  123046066: mitogen-activated protein kinase kinase kinase 17-like [K20716]
  123074662: mitogen-activated protein kinase kinase kinase 17-like [K20716]
  123080745: mitogen-activated protein kinase kinase kinase 17-like [K20716]
  123080767: mitogen-activated protein kinase kinase kinase 17-like [K20716]
  123097357: mitogen-activated protein kinase kinase kinase 18-like [K20716]
  123097365: mitogen-activated protein kinase kinase kinase 18-like [K20716]
  123097373: mitogen-activated protein kinase kinase kinase 17-like [K20716]
  123160512: mitogen-activated protein kinase kinase kinase 17-like [K20716]
  123160522: mitogen-activated protein kinase kinase kinase 17-like [K20716]
  123160535: mitogen-activated protein kinase kinase kinase 17-like [K20716]
  123160556: mitogen-activated protein kinase kinase kinase 17-like [K20716]
  123174690: mitogen-activated protein kinase kinase kinase 17-like [K20716]
  123174722: mitogen-activated protein kinase kinase kinase 18-like [K20716]
  123180366: mitogen-activated protein kinase kinase kinase 18-like [K20716]
  123046334: mitogen-activated protein kinase kinase kinase YODA-like [K20717; EC 2.7.11.25]
  123054191: mitogen-activated protein kinase kinase kinase YODA-like [K20717; EC 2.7.11.25]
  123127912: mitogen-activated protein kinase kinase kinase YODA-like [K20717; EC 2.7.11.25]
  123137720: mitogen-activated protein kinase kinase kinase YODA-like [K20717; EC 2.7.11.25]
  123145004: mitogen-activated protein kinase kinase kinase YODA-like [K20717; EC 2.7.11.25]
  123088202: LRR receptor-like serine/threonine-protein kinase SIK1 [K20718; EC 2.7.11.1]
  123128607: LRR receptor-like serine/threonine-protein kinase ER2 [K20718; EC 2.7.11.1]
  123138480: LRR receptor-like serine/threonine-protein kinase ER2 isoform X1 [K20718; EC 2.7.11.1]
  123145730: LRR receptor-like serine/threonine-protein kinase ER2 [K20718; EC 2.7.11.1]
  123147835: LRR receptor-like serine/threonine-protein kinase ER1 [K20718; EC 2.7.11.1]
  123149012: LRR receptor-like serine/threonine-protein kinase SIK1 [K20718; EC 2.7.11.1]
  123155827: LRR receptor-like serine/threonine-protein kinase ER1 [K20718; EC 2.7.11.1]
  123163802: LRR receptor-like serine/threonine-protein kinase ER1 isoform X1 [K20718; EC 2.7.11.1]
  123154281: protein MKS1-like [K20725]
  123123248: protein RTE1-HOMOLOG-like [K20726]
  123041481: protein EPIDERMAL PATTERNING FACTOR 1/2 [K20729]
  123042514: protein EPIDERMAL PATTERNING FACTOR 1/2 [K20729]
  123050449: protein EPIDERMAL PATTERNING FACTOR 1/2 [K20729]
  123053517: protein EPIDERMAL PATTERNING FACTOR 1/2 [K20729]
  123185563: protein EPIDERMAL PATTERNING FACTOR 1/2 [K20729]
  123186415: protein EPIDERMAL PATTERNING FACTOR 1/2 [K20729]
  123046237: 1-aminocyclopropane-1-carboxylate synthase-like [K20772; EC 4.4.1.14]
  123189996: 1-aminocyclopropane-1-carboxylate synthase-like [K20772; EC 4.4.1.14]
  543237: 1-aminocyclopropane-1-carboxylate synthase [K20772; EC 4.4.1.14]
